# Protein export - Thermosipho africanus
KEGG pathway taf03060
Organism: Thermosipho africanus (Prokaryotes > Bacteria > Thermotogota > Thermosipho)
Derived from the reference map by orthology, which does not show that the pathway is active here.
Class: Genetic Information Processing > Folding, sorting and degradation

The protein export is the active transport of proteins from the cytoplasm to the exterior of the cell, or to the periplasmic compartment in Gram-negative bacteria. The sec dependent pathway is the general protein export system that transports newly synthesized proteins into or across the cell membrane. The translocation channel is formed from a conserved trimeric membrane protein complex, called the Sec61/SecY complex. The twin-arginine translocation (Tat) pathway is another protein transport system that transports folded proteins in bacteria, archaea, and chloroplasts. Many Tat systems comprise three functionally different membrane proteins, TatA, TatB, and TatC, but TatA and TatE seem to have overlapping functions, with TatA having by far the more important role.

Genes:
  THA_1235: preprotein translocase, SecY subunit [K03076]
  secE (THA_633): preprotein translocase, SecE subunit [K03073]
  THA_409: preprotein translocase, SecG subunit [K03075]
  secD (THA_199): protein-export membrane protein SecD [K03072]
  secF (THA_198): protein-export membrane protein SecF [K03074]
  THA_200: membrane protein [K03210]
  THA_1836: inner membrane protein OxaA [K03217]
  secA (THA_1422): preprotein translocase, SecA subunit [K03070; EC 7.4.2.8]
  THA_65: ffh signal recognition particle protein [K03106; EC 3.6.5.4]
  ftsY (THA_1888): signal recognition particle-docking protein FtsY [K03110]
  lepB (THA_58): signal peptidase I [K03100; EC 3.4.21.89]
  lspA (THA_1249): signal peptidase II [K03101; EC 3.4.23.36]
